Organism: Donacobius atricapilla. Proteins placed by automatic annotation (unreviewed entries).

Sub-pathway: 5-amino-1-(5-phospho-D-ribosyl)imidazole from N(2)-formyl-N(1)-(5-phospho-D-ribosyl)glycinamide
Step 2 of 2: phosphoribosylformylglycinamidine cyclo-ligase (EC 6.3.3.1); phosphoribosylamine--glycine ligase (EC 6.3.4.13); phosphoribosylglycinamide formyltransferase 1 (EC 2.1.2.2). Genes: Gart (DONATR_R14239, A0A851JMJ0)
  2-formamido-N(1)-(5-O-phospho-beta-D-ribosyl)acetamidine + ATP = 5-amino-1-(5-phospho-beta-D-ribosyl)imidazole + ADP + phosphate + H(+) [RHEA:23032]
  5-phospho-beta-D-ribosylamine + glycine + ATP = N(1)-(5-phospho-beta-D-ribosyl)glycinamide + ADP + phosphate + H(+) [RHEA:17453]
  N(1)-(5-phospho-beta-D-ribosyl)glycinamide + (6R)-10-formyltetrahydrofolate = N(2)-formyl-N(1)-(5-phospho-beta-D-ribosyl)glycinamide + (6S)-5,6,7,8-tetrahydrofolate + H(+) [RHEA:15053]

Sub-pathway: 5-amino-1-(5-phospho-D-ribosyl)imidazole-4-carboxamide from 5-amino-1-(5-phospho-D-ribosyl)imidazole-4-carboxylate
Step 2 of 2: adenylosuccinate lyase (EC 4.3.2.2). Genes: Adsl (DONATR_R11381, A0A851ISC9)
  (2S)-2-[5-amino-1-(5-phospho-beta-D-ribosyl)imidazole-4-carboxamido]succinate = 5-amino-1-(5-phospho-beta-D-ribosyl)imidazole-4-carboxamide + fumarate [RHEA:23920]
  N(6)-(1,2-dicarboxyethyl)-AMP = fumarate + AMP [RHEA:16853]

Sub-pathway: IMP from 5-formamido-1-(5-phospho-D-ribosyl)imidazole-4-carboxamide
Step 1 of 1: IMP cyclohydrolase (EC 3.5.4.10); phosphoribosylaminoimidazolecarboxamide formyltransferase (EC 2.1.2.3). Genes: Atic (DONATR_R13982, A0A851IRP9)
  IMP + H2O = 5-formamido-1-(5-phospho-D-ribosyl)imidazole-4-carboxamide [RHEA:18445]
  (6R)-10-formyltetrahydrofolate + 5-amino-1-(5-phospho-beta-D-ribosyl)imidazole-4-carboxamide = 5-formamido-1-(5-phospho-D-ribosyl)imidazole-4-carboxamide + (6S)-5,6,7,8-tetrahydrofolate [RHEA:22192]
  10-formyldihydrofolate + 5-amino-1-(5-phospho-beta-D-ribosyl)imidazole-4-carboxamide = 5-formamido-1-(5-phospho-D-ribosyl)imidazole-4-carboxamide + 7,8-dihydrofolate [RHEA:59144]

Not placed at a step:
Other members. Genes: Airc (DONATR_R04678, A0A851JUD1)

Pathway: IMP biosynthesis via de novo pathway (purine metabolism) in Donacobius atricapilla.
